Organism: Rathayibacter toxicus. Proteins placed by automatic annotation (unreviewed entries).

Sub-pathway: menaquinol from 1,4-dihydroxy-2-naphthoate
Step 1 of 2: 1,4-dihydroxy-2-naphthoate polyprenyltransferase (EC 2.5.1.74). Genes: menA (VT73_07325, A0A0C5BFM3)
  an all-trans-polyprenyl diphosphate + 1,4-dihydroxy-2-naphthoate + H(+) = a 2-demethylmenaquinol + CO2 + diphosphate [RHEA:26478]
Step 2 of 2: demethylmenaquinone methyltransferase (EC 2.1.1.163). Genes: menG (VT73_07350, A0A0C5BU20)
  a 2-demethylmenaquinol + S-adenosyl-L-methionine = a menaquinol + S-adenosyl-L-homocysteine + H(+) [RHEA:42640]

Not placed at a step:
Member: o-succinylbenzoate synthase (EC 4.2.1.113). Genes: menC (VT73_07305, A0A0C5BB93)
  (1R,6R)-6-hydroxy-2-succinyl-cyclohexa-2,4-diene-1-carboxylate = 2-succinylbenzoate + H2O [RHEA:10196]
Member: 2-succinyl-5-enolpyruvyl-6-hydroxy-3-cyclohexene-1-carboxylic-acid synthase (EC 2.2.1.9). Genes: menD (VT73_07340, A0A0U1PS54)
  isochorismate + 2-oxoglutarate + H(+) = 5-enolpyruvoyl-6-hydroxy-2-succinyl-cyclohex-3-ene-1-carboxylate + CO2 [RHEA:25593]
Member: 1,4-dihydroxy-2-naphthoyl-CoA synthase (EC 4.1.3.36). Genes: menB (VT73_07315, A0A0C5BH63)
  2-succinylbenzoyl-CoA + H(+) = 1,4-dihydroxy-2-naphthoyl-CoA + H2O [RHEA:26562]

Pathway: menaquinone biosynthesis (quinol/quinone metabolism) in Rathayibacter toxicus.
